Phosphatidylethanolamine biosynthesis in Streptomyces apricus

Class: Phospholipid metabolism. Proteins placed by automatic annotation (unreviewed entries).

Sub-pathway: phosphatidylethanolamine from CDP-diacylglycerol
Step 2 of 2: phosphatidylserine decarboxylase (EC 4.1.1.65). Genes: psd (FGF04_26740, A0A5B0AMC5)
  a 1,2-diacyl-sn-glycero-3-phospho-L-serine + H(+) = a 1,2-diacyl-sn-glycero-3-phosphoethanolamine + CO2 [RHEA:20828]
